AGORA2 Pediococcus acidilactici ERR2221295, a genome-scale metabolic model of Pediococcus acidilactici ERR2221295: subsystems with one or two reactions
Reactions are grouped by the subsystem they have in other AGORA2 strains.

Benzoate degradation
- 2-Hydroxymuconate <=> 4-Oxalocrotonate in the cytoplasm. 4-oxalocrotonate tautomerase (EC 5.3.2.6), encoded by ERR2221295.contigs.RAST.CDS.1648.
- 2-Carboxy-2,5-dihydro-5-oxofuran-2-acetate + H+ => 5-Oxo-4,5-dihydrofuran-2-acetate + CO2 in the cytoplasm. 4-carboxymuconolactone decarboxylase (EC 4.1.1.44), encoded by ERR2221295.contigs.RAST.CDS.1063 or ERR2221295.contigs.RAST.CDS.1178 or ERR2221295.contigs.RAST.CDS.1582.

Tryptophan metabolism
- 2 Acetyl-CoA <=> Acetoacetyl-CoA + CoA in the cytoplasm. Acetyl Coenzyme A C-Acetyltransferase (EC 2.3.1.9), encoded by ERR2221295.contigs.RAST.CDS.1565 or ERR2221295.contigs.RAST.CDS.1565.

Glutathione metabolism
- L-cysteinylglycine + H2O => L-cysteine + Glycine in the cytoplasm. Alanyl Aminopeptidase (Cys-Gly) (EC 3.4.11.1, 3.4.11.2, 3.4.11.23, 3.4.13.-, 3.4.13.18), encoded by ERR2221295.contigs.RAST.CDS.367.
- 2 Reduced glutathione + NADP+ <=> Oxidized glutathione + H+ + NADPH in the cytoplasm. glutathione disulfide reductase (EC 1.8.1.7), no gene assigned.

Respiration
- ADP [cytoplasm] + 4 H+ [extracellular] + phosphate [cytoplasm] => ATP [cytoplasm] + H2O [cytoplasm] + 3 H+ [cytoplasm]. ATP synthase (four protons for one ATP) (EC 3.6.3.14), encoded by ERR2221295.contigs.RAST.CDS.625 and ERR2221295.contigs.RAST.CDS.623 and unknown genes and ERR2221295.contigs.RAST.CDS.624 and unknown gene and ERR2221295.contigs.RAST.CDS.626 and unknown gene and ERR2221295.contigs.RAST.CDS.627.

Biotin metabolism
- Holocarboxylase (biotin covalent bound to Lys residue of apoC) + ATP + Bicarbonate => ADP + Carboxybiotin-carboxyl-carrier protein + H+ + phosphate in the cytoplasm. biotin-carboxyl-carrier-protein:carbon-dioxide ligase (ADP-forming), encoded by unknown gene and (ERR2221295.contigs.RAST.CDS.1709 or ERR2221295.contigs.RAST.CDS.891) and unknown gene and (ERR2221295.contigs.RAST.CDS.890 or ERR2221295.contigs.RAST.CDS.1707).

Vitamin B6 metabolism
- D-Erythrose 4-phosphate + H2O + NAD+ <=> 4-Phospho-D-erythronate + 2 H+ + NADH in the cytoplasm. Erythrose 4-phosphate dehydrogenase (EC 1.2.1.72), encoded by ERR2221295.contigs.RAST.CDS.456.
- Glyceraldehyde 3-phosphate + L-glutamine + D-ribulose 5-phosphate(2-) => L-glutamate + 3 H2O + H+ + phosphate + Pyridoxal 5-phosphate in the cytoplasm. Pyridoxine biosynthesis glutamine amidotransferase (EC 2.4.2.-), no gene assigned.

Glutamate metabolism
- D-Glutamate <=> L-glutamate in the cytoplasm. glutamate racemase (EC 5.1.1.3), encoded by ERR2221295.contigs.RAST.CDS.560.
- ATP + L-glutamate + Ammonium => ADP + L-glutamine + H+ + phosphate in the cytoplasm. Glutamine Synthetase (EC 6.3.1.2), encoded by ERR2221295.contigs.RAST.CDS.1769.

tRNA Charging
- ATP + L-glutamate + tRNA (Glu) => AMP + L-Glutamyl-tRNA(Glu) + Diphosphate in the cytoplasm. Glutamyl-tRNA synthetase (EC 6.1.1.17), encoded by ERR2221295.contigs.RAST.CDS.878.

Tetrahydrobiopterin metabolism
- GTP + H2O => 7,8-dihydroneopterin 3-triphosphate(4-) + Formate + H+ in the cytoplasm. GTP Cyclohydrolase I (EC 3.5.4.16), encoded by ERR2221295.contigs.RAST.CDS.1607.

Miscellaneous
- CO2 + H2O <=> H+ + Bicarbonate in the cytoplasm. Carboxylic Acid Dissociation (EC 4.2.1.1), encoded by ERR2221295.contigs.RAST.CDS.1448.

Lysine metabolism
- L-2-Amino-6-oxopimelate => H2O + H+ + 2,3,4,5-Tetrahydrodipicolinate in the cytoplasm. L-2-Amino-6-oxopimelate conversion to 2,3,4,5-Tetrahydrodipicolinate (spontaneous), no gene assigned.

Oxidative phosphorylation
- H2O + Diphosphate => H+ + 2 phosphate in the cytoplasm. Inorganic Diphosphatase (EC 3.6.1.1), encoded by ERR2221295.contigs.RAST.CDS.1596.

Lipoate metabolism
- ATP + Lipoate <=> lipoyl-AMP(1-) + Diphosphate in the cytoplasm. RE1944 (EC 2.3.1.65), encoded by ERR2221295.contigs.RAST.CDS.1165.

Nucleotide sugar metabolism
- dTDP-glucose(2-) => dTDP-4-dehydro-6-deoxy-alpha-D-glucose(2-) + H2O in the cytoplasm. DTDPglucose 4, 6-Dehydratase (EC 4.2.1.46), encoded by ERR2221295.contigs.RAST.CDS.1457.

ROS detoxification
- Hydrogen peroxide + Reduced thioredoxin => 2 H2O + Oxidized thioredoxin in the cytoplasm. hydrogen peroxide reductase (thioredoxin) (EC 1.11.1.7), encoded by ERR2221295.contigs.RAST.CDS.562 or ERR2221295.contigs.RAST.CDS.365.
- 2 Hydrogen peroxide => 2 H2O + O2 in the cytoplasm. Hydrogen-Peroxide:Hydrogen-Peroxide Oxidoreductase Ec:1.11.1.6, encoded by ERR2221295.contigs.RAST.CDS.201 or ERR2221295.contigs.RAST.CDS.1439.

Others
- H2O + Peptide-L-methionine + Oxidized thioredoxin <=> Peptide-L-methionine (R)-S-oxide + Reduced thioredoxin in the cytoplasm. Peptide-methionine thioredoxin-disulfide S-oxidoreductase, encoded by ERR2221295.contigs.RAST.CDS.1602.

Sulfur metabolism
- H+ + NADPH + Oxidized thioredoxin <=> NADP+ + Reduced thioredoxin in the cytoplasm. Thioredoxin reductase (EC 1.8.1.9), encoded by ERR2221295.contigs.RAST.CDS.1847 or ERR2221295.contigs.RAST.CDS.443 or ERR2221295.contigs.RAST.CDS.357.

Tyrosine metabolism
- 2-Oxoglutarate + L-tyrosine <=> 3-(4-hydroxyphenyl)pyruvate + L-glutamate in the cytoplasm. Tyrosine Transaminase (EC 2.6.1.1, 2.6.1.5, 2.6.1.57, 2.6.1.9), encoded by ERR2221295.contigs.RAST.CDS.1081 or ERR2221295.contigs.RAST.CDS.1458.

Unassigned
- ATP + D-glycerate => 3-Phospho-D-glycerate + ADP + H+ in the cytoplasm. ATP:(R)-Glycerate 3-Phosphotransferase Ec:2.7.1.31, encoded by ERR2221295.contigs.RAST.CDS.1005 or ERR2221295.contigs.RAST.CDS.1601 or ERR2221295.contigs.RAST.CDS.108 or ERR2221295.contigs.RAST.CDS.995.